Organism: Flammeovirga agarivorans. Proteins placed by automatic annotation (unreviewed entries).

Sub-pathway: L-homocysteine from O-succinyl-L-homoserine
Step 1 of 1. Genes: metZ (HGP29_07050, A0A7X8SIV8)
  O-succinyl-L-homoserine + hydrogen sulfide = L-homocysteine + succinate [RHEA:27826]

Sub-pathway: L-homoserine from L-aspartate
Step 1 of 3: aspartate kinase (EC 2.7.2.4). Genes: HGP29_13970 (A0A7X8SLH9), HGP29_13830 (A0A7X8XWI6)
  L-aspartate + ATP = 4-phospho-L-aspartate + ADP [RHEA:23776]
Step 1 of 3: aspartate kinase (EC 2.7.2.4); homoserine dehydrogenase (EC 1.1.1.3). Genes: thrA (HGP29_26110, A0A7X8SQT6)
  L-aspartate + ATP = 4-phospho-L-aspartate + ADP [RHEA:23776]
  L-homoserine + NAD(+) = L-aspartate 4-semialdehyde + NADH + H(+) [RHEA:15757]
  L-homoserine + NADP(+) = L-aspartate 4-semialdehyde + NADPH + H(+) [RHEA:15761]
Step 2 of 3: aspartate-semialdehyde dehydrogenase (EC 1.2.1.11). Genes: asd (HGP29_00815, A0A7X8XU33)
  L-aspartate 4-semialdehyde + phosphate + NADP(+) = 4-phospho-L-aspartate + NADPH + H(+) [RHEA:24284]

Sub-pathway: L-methionine from L-homocysteine (MetE route)
Step 1 of 1: 5-methyltetrahydropteroyltriglutamate--homocysteine S-methyltransferase (EC 2.1.1.14). Genes: metE (HGP29_08285, A0A7X8XVB4)
  5-methyltetrahydropteroyltri-L-glutamate + L-homocysteine = tetrahydropteroyltri-L-glutamate + L-methionine [RHEA:21196]

Sub-pathway: L-methionine from L-homocysteine (MetH route)
Step 1 of 1: methionine synthase (EC 2.1.1.13). Genes: metH (HGP29_22095, A0A7X8SPD5)
  (6S)-5-methyl-5,6,7,8-tetrahydrofolate + L-homocysteine = (6S)-5,6,7,8-tetrahydrofolate + L-methionine [RHEA:11172]

Sub-pathway: O-acetyl-L-homoserine from L-homoserine
Step 1 of 1: homoserine O-acetyltransferase (EC 2.3.1.31). Genes: metX (HGP29_23760, A0A7X8SPY8)
  L-homoserine + acetyl-CoA = O-acetyl-L-homoserine + CoA [RHEA:13701]

Pathway: L-methionine biosynthesis via de novo pathway (amino-acid biosynthesis) in Flammeovirga agarivorans.
